# Protein modification > phosphorylation > STE protein kinase superfamily > protein kinase (MAP3K-WNK)

Organism: Micromonas commoda
Source: MapMan bin assignment (PLAZA 5.0)

Genes assigned to this bin (1):
- MCO07G453

Identifier: 18.4.2.4
Parent bin: Protein modification > phosphorylation > STE protein kinase superfamily
